Hydrogen sulfide biosynthesis in Fusarium floridanum

Class: Sulfur metabolism. Proteins placed by automatic annotation (unreviewed entries).

Sub-pathway: sulfite from sulfate
Step 1 of 3: sulfate adenylyltransferase (EC 2.7.7.4); adenylyl-sulfate kinase (EC 2.7.1.25). Genes: MET3 (CEP51_015261, A0A428PDC4)
  sulfate + ATP + H(+) = adenosine 5'-phosphosulfate + diphosphate [RHEA:18133]
  adenosine 5'-phosphosulfate + ATP = 3'-phosphoadenylyl sulfate + ADP + H(+) [RHEA:24152]
Step 2 of 3: adenylyl-sulfate kinase (EC 2.7.1.25). Genes: CEP51_003559 (A0A428S5I1)
  adenosine 5'-phosphosulfate + ATP = 3'-phosphoadenylyl sulfate + ADP + H(+) [RHEA:24152]
